Pathway: Neuroactive ligand-receptor interaction - Budorcas taxicolor (takin)
KEGG pathway btax04080
Organism: Budorcas taxicolor (takin) (Eukaryotes > Animals > Mammals > Artiodactyla)
Projected from a reference pathway through KEGG orthologs, so not all of it need apply to this organism.
Class: Environmental Information Processing > Signaling molecules and interaction

Interactions and regulation (reference wiring, genes placed by orthology):
  Key: -> activation, -| inhibition, => induced expression, =| repressed expression, --- binding, -+- dissociation, ..> indirect effect, -/- lost interaction, ... state change.
  Acetylcholine -> CHRM1 group (CHRM1, CHRM2, CHRM3, CHRM4, CHRM5)
  L-Adrenaline/L-Noradrenaline -> ADRA1A group (ADRA1A, ADRA1B, ADRA1D, ADRA2A, ADRA2B, ADRA2C, ADRB1, ADRB2, ADRB3)
  Dopamine -> DRD1 group (DRD1, DRD2, DRD3, DRD4, DRD5)
  GHRL -> GHSR
  KISS1 -> KISS1R
  POMC -> MC2R/MC3R/MC4R
  F2 group (F2, PLG, GZMA, 128046234 [PRSS1_2_3], 128046752 [PRSS1_2_3], 128046755 [PRSS1_2_3], 128066749 [CTSG], 128065952 [GZMA]) -> F2R group (F2R, F2RL1, F2RL2, F2RL3)
  UTS2/UTS2B -> UTS2R
  AVP -> AVPR1A/AVPR1B/AVPR2
  Anandamide/2-Arachidonoylglycerol -> CNR1/CNR2
  2-Acetyl-1-alkyl-sn-glycero-3-phosphocholine -> PTAFR
  ADM group (ADM, IAPP, 128060800 [CALC], 128060867 [CALC]) -> CALCR/CALCRL
  CRH group (CRH, UCN, UCN2, UCN3) -> CRHR1/CRHR2
  Calcitonin -> CALCR/CALCRL
  SLURP1/LYPD6/LYPD6B -> CHRNA1 group (CHRNA1, CHRNA2, CHRNA3, CHRNA4, CHRNA6, CHRNA9, CHRNA10, CHRNB1, CHRNB2, CHRNB3, CHRNB4, CHRND, CHRNE, CHRNG, 128066803 [CHRNA7])
  N-Acetylaspartylglutamate -> GRIN1 group (GRIN1, GRIN2A, GRIN2B, GRIN2C, GRIN2D, GRIN3A, GRIN3B)
  4-Aminobutanoate -> GABRA4 group (GABRA4, GABRA2, GABRA6, GABRA1, GABRA5, GABRA3, GABRB1, GABRB2, GABRB3, GABRD, GABRE, GABRG1, GABRG2, GABRG3, GABRP, GABRR2, GABRR1, GABRR3, GABRQ)
  Acetylcholine -> CHRNA1 group
  Serotonin -> HTR1D group (HTR1D, HTR1B, HTR1E, HTR1F, HTR1A, HTR2A, HTR2B, HTR2C, HTR4, HTR5A, HTR6, HTR7, 128043813 [HTR5])
  Histamine -> HRH1/HRH2/HRH3
  MLN -> MLNR
  NMU/NMS -> NMUR1/NMUR2
  NPFF/NPVF -> NPFFR1/NPFFR2
  PRLH -> PRLHR
  PMCH -> MCHR1/MCHR2
  GNRH1 -> GNRHR
  GIP -> GIPR
  GCG -> GCGR
  GCG -> GLP1R/GLP2R
  ATP/UTP/ADP -> P2RX1 group (P2RX1, P2RX2, P2RX3, P2RX4, P2RX5, P2RX7, P2RX6)
  L-Glutamate -> GRIA1 group (GRIA1, GRIA2, GRIA3, GRIA4, GRIK1, GRIK2, GRIK3, GRIK4, GRIK5, GRID1, GRID2, GRIN1, GRIN2A, GRIN2B, GRIN2C, GRIN2D, GRIN3A, GRIN3B)
  L-Aspartate -> GRIA1 group
  L-Cysteate -> GRIA1 group
  L-Homocysteic acid -> GRIA1 group
  AGT -> AGTR1/AGTR2
  APLN -> APLNR
  NPY/PPY -> NPY1R group (NPY1R, NPY2R, NPY4R2, NPY5R, GPR83)
  NPB -> NPBWR1/NPBWR2
  FSHB/CGA -> FSHR
  LHB/CGA -> LHCGR
  TSHB/CGA -> TSHR
  GPHA2/GPHB5 -> TSHR
  Melatonin -> MTNR1A/MTNR1B/GPR50
  1-Acyl-sn-glycerol 3-phosphate -> LPAR4 group (LPAR4, LPAR1, LPAR2, LPAR3)
  GHRH -> GHRHR
  PTH/PTH2 -> PTH1R/PTH2R
  ADCYAP1 -> ADCYAP1R1
  Glycine -> GLRA1 group (GLRA1, GLRA2, GLRA3, GLRB)
  beta-Alanine -> GLRA1 group
  Taurine -> GLRA1 group
  N-Arachidonyldopamine -> TRPV1
  NMB/GRP -> NMBR/GRPR/BRS3
  KNG1 -> 128066728 [BDKRB2]
  128050332 [C3]/128050333 [C3] -> C3AR1
  Bombesin -> NMBR/GRPR/BRS3
  NTS -> NTSR1/NTSR2
  POMC/PDYN -> OPRD1 group (OPRD1, OPRK1, OPRM1, OPRL1)
  Morphine -> OPRD1 group
  Endomorphin-1/Endomorphin-2 -> OPRD1 group
  Prostaglandin D2 -> PTGDR
  Prostaglandin E2 -> PTGER1 group (PTGER1, PTGER2, PTGER3, PTGER4)
  Sphingosine 1-phosphate/Sphinganine 1-phosphate -> S1PR1 group (S1PR1, S1PR3, S1PR2, S1PR4, S1PR5)
  Leukotriene B4 -> LTB4R/LTB4R2
  SCT -> SCTR
  VIP -> VIPR1/VIPR2
  N-Oleoyldopamine -> TRPV1
  Anandamide -> TRPV1
  Porphyrin -> TSPO/TSPO2
  Palmitoylethanolamide -> TRPV1
  C5 -> C5AR1
  CCK -> CCKAR/CCKBR
  OXT -> OXTR
  SST -> SSTR1 group (SSTR1, SSTR2, SSTR3, SSTR5)
  HCRT -> HCRTR1/HCRTR2
  Prostaglandin F2alpha -> PTGFR
  Prostaglandin I2 -> PTGIR
  Thromboxane A2 -> TBXA2R
  AGT -> MAS1
  RLN3 group (RLN3, INSL3, INSL5, 128052050 [RLN1_2]) -> RXFP1 group (RXFP1, RXFP2, RXFP3, RXFP4, 128066465 [RXFP3])
  L-Glutamate/L-Aspartate/L-Cysteate -> GRM1 group (GRM1, GRM2, GRM3, GRM4, GRM5, GRM6, GRM7, GRM8)
  GH1 -> GHR
  Cortisol -> NR3C1
  Triiodothyronine/Thyroxine -> THRA/THRB
  EDN1/EDN2/EDN3 -> EDNRA/EDNRB
  GAL -> GALR1/GALR2/GALR3
  SPX -> GALR1/GALR2/GALR3
  TAC1/TAC4 -> TACR1
  TAC1 -> TACR2
  TAC3 -> TACR3
  Adenosine -> ADORA1/ADORA2A/ADORA2B
  ATP/UTP/ADP -> P2RY2 group (P2RY2, P2RY1, P2RY4, P2RY6, LPAR6, LPAR4, GPR35, P2RY14, P2RY8, P2RY13, 128070444 [P2RY10])
  Leukotriene C4/Leukotriene D4/Leukotriene E4 -> CYSLTR1/CYSLTR2
  4-Aminobutanoate -> GABBR2/GABBR1/GPR156
  LEP -> LEPR
  128055157 [PRL] group (128055157 [PRL], 128055513 [PRL], 128056068 [PRL], 128056134 [PRL], 128056189 [PRL], 128056261 [PRL], 128056286 [PRL], 128056321 [PRL], 128056535 [PRL]) -> PRLR
  Progesterone -> PGRMC2/PGRMC1
  Progesterone -> PAQR9
  Progesterone -> PGRMC2/PGRMC1

Genes:
  128046234: anionic trypsin [K01312; EC 3.4.21.4]
  128046752: serine protease 1 [K01312; EC 3.4.21.4]
  128046755: serine protease 1 [K01312; EC 3.4.21.4]
  F2 (128060803): prothrombin [K01313; EC 3.4.21.5]
  PLG (128053457): plasminogen [K01315; EC 3.4.21.7]
  128066749: cathepsin G-like [K01319; EC 3.4.21.20]
  128065952: granzyme A [K01352; EC 3.4.21.78]
  GZMA (128065953): granzyme A [K01352; EC 3.4.21.78]
  KNG1 (128054455): kininogen-1 [K03898]
  F2R (128054190): proteinase-activated receptor 1 [K03914]
  128066728: bradykinin receptor B2 [K03916]
  128050332: complement C3 [K03990]
  128050333: complement C3-like [K03990]
  C5 (128052536): complement C5 [K03994]
  C3AR1 (128048802): C3a anaphylatoxin chemotactic receptor [K04009]
  C5AR1 (128063588): C5a anaphylatoxin chemotactic receptor 1 [K04010]
  CHRM1 (128068993): muscarinic acetylcholine receptor M1 [K04129]
  CHRM2 (128046777): muscarinic acetylcholine receptor M2 [K04130]
  CHRM3 (128048297): muscarinic acetylcholine receptor M3 [K04131]
  CHRM4 (128060443): muscarinic acetylcholine receptor M4 [K04132]
  CHRM5 (128054467): muscarinic acetylcholine receptor M5 [K04133]
  ADRA1A (128052693): alpha-1A adrenergic receptor [K04135]
  ADRA1B (128051297): alpha-1B adrenergic receptor [K04136]
  ADRA1D (128058642): alpha-1D adrenergic receptor [K04137]
  ADRA2A (128067995): alpha-2A adrenergic receptor [K04138]
  ADRA2B (128055786): alpha-2B adrenergic receptor [K04139]
  ADRA2C (128049843): alpha-2C adrenergic receptor [K04140]
  ADRB1 (128067997): beta-1 adrenergic receptor [K04141]
  ADRB2 (128050904): beta-2 adrenergic receptor [K04142]
  ADRB3 (128068312): beta-3 adrenergic receptor [K04143]
  DRD1 (128054518): D(1A) dopamine receptor [K04144]
  DRD2 (128060490): D(2) dopamine receptor [K04145]
  DRD3 (128054403): dopamine receptor D3 [K04146]
  DRD4 (128069248): dopamine receptor D4 [K04147]
  HRH1 (128070292): histamine H1 receptor [K04149]
  HRH2 (128054615): histamine H2 receptor [K04150]
  HRH3 (128058703): histamine receptor H3 [K04151]
  HTR1D (128043399): 5-hydroxytryptamine receptor 1D [K04153]
  HTR1B (128053456): 5-hydroxytryptamine receptor 1B [K04153]
  HTR1E (128053486): 5-hydroxytryptamine receptor 1E [K04153]
  HTR1F (128054042): 5-hydroxytryptamine receptor 1F [K04153]
  HTR1A (128066205): 5-hydroxytryptamine receptor 1A [K04153]
  HTR2A (128057812): 5-hydroxytryptamine receptor 2A [K04157]
  HTR2B (128064401): 5-hydroxytryptamine receptor 2B [K04157]
  HTR2C (128070228): 5-hydroxytryptamine receptor 2C [K04157]
  HTR4 (128051051): 5-hydroxytryptamine receptor 4 [K04160]
  128043813: 5-hydroxytryptamine receptor 5 [K04161]
  HTR5A (128047068): 5-hydroxytryptamine receptor 5A [K04161]
  HTR6 (128067942): 5-hydroxytryptamine receptor 6 [K04162]
  HTR7 (128068006): 5-hydroxytryptamine receptor 7 [K04163]
  AGTR1 (128048751): type-1 angiotensin II receptor [K04166]
  AGTR2 (128070433): type-2 angiotensin II receptor [K04167]
  NMBR (128053531): neuromedin B receptor [K04168]
  GRPR (128070059): gastrin-releasing peptide receptor [K04169]
  BRS3 (128070510): bombesin receptor subtype-3 [K04170]
  APLNR (128060500): apelin receptor [K04174]
  CCKAR (128049842): cholecystokinin receptor type A [K04194]
  CCKBR (128060873): gastrin/cholecystokinin type B receptor [K04195]
  EDNRA (128062357): endothelin-1 receptor [K04197]
  EDNRB (128057720): endothelin receptor type B [K04198]
  MC2R (128067568): adrenocorticotropic hormone receptor [K04200]
  MC3R (128058717): melanocortin 3 receptor [K04201]
  MC4R (128067528): melanocortin 4 receptor [K04202]
  NPY1R (128049951): neuropeptide Y receptor type 1 [K04204]
  NPY2R (128062622): neuropeptide Y receptor type 2 [K04205]
  NPY4R2 (128048935): neuropeptide Y receptor type 4 [K04206]
  NPY5R (128050006): neuropeptide Y receptor type 5 [K04207]
  GPR83 (128060841): G protein-coupled receptor 83 [K04210]
  NTSR1 (128058874): neurotensin receptor type 1 [K04211]
  NTSR2 (128056617): neurotensin receptor 2 [K04212]
  OPRD1 (128070936): delta-type opioid receptor [K04213]
  OPRK1 (128059351): kappa-type opioid receptor [K04214]
  OPRM1 (128053595): mu-type opioid receptor [K04215]
  OPRL1 (128058396): nociceptin receptor [K04216]
  SSTR1 (128066943): somatostatin receptor type 1 [K04217]
  SSTR2 (128065401): somatostatin receptor type 2 [K04218]
  SSTR3 (128048753): somatostatin receptor type 3 [K04219]
  SSTR5 (128043489): somatostatin receptor type 5 [K04221]
  TACR1 (128056478): substance-P receptor [K04222]
  TACR2 (128048690): substance-K receptor [K04223]
  TACR3 (128049813): LOW QUALITY PROTEIN: neuromedin-K receptor [K04224]
  AVPR1A (128048640): vasopressin V1a receptor [K04226]
  AVPR1B (128061700): vasopressin V1b receptor [K04227]
  AVPR2 (128070527): arginine vasopressin receptor 2 [K04228]
  OXTR (128053518): oxytocin receptor [K04229]
  GALR1 (128067577): galanin receptor 1 [K04230]
  GALR2 (128065515): galanin receptor 2 [K04231]
  GALR3 (128048739): galanin receptor 3 [K04232]
  F2RL1 (128054640): coagulation factor II (thrombin) receptor-like 1 [K04234]
  F2RL2 (128053745): proteinase-activated receptor 3 [K04235]
  F2RL3 (128051289): proteinase-activated receptor 4 [K04236]
  HCRTR1 (128043244): hypocretin (orexin) receptor 1 [K04238]
  HCRTR2 (128056602): hypocretin (orexin) receptor 2 [K04239]
  NPFFR1 (128047502): neuropeptide FF receptor 1 [K04240]
  UTS2R (128065638): urotensin 2 receptor [K04241]
  FSHR (128056390): follicle-stimulating hormone receptor [K04247]
  LHCGR (128056500): lutropin-choriogonadotropic hormone receptor [K04248]
  TSHR (128054418): thyrotropin receptor [K04249]
  PTGER1 (128050561): prostaglandin E2 receptor EP1 subtype [K04258]
  PTGER2 (128054611): prostaglandin E2 receptor EP2 subtype [K04259]
  PTGER3 (128044674): prostaglandin E2 receptor EP3 subtype isoform X1 [K04260]
  PTGER4 (128066059): prostaglandin E2 receptor EP4 subtype [K04261]
  PTGFR (128045516): prostaglandin F2-alpha receptor [K04262]
  PTGIR (128063861): prostacyclin receptor [K04263]
  TBXA2R (128051314): thromboxane A2 receptor [K04264]
  ADORA1 (128061784): adenosine receptor A1 [K04265]
  ADORA2A (128062418): adenosine receptor A2a [K04266]
  ADORA2B (128065233): adenosine receptor A2b isoform X1 [K04267]
  P2RY2 (128060306): P2Y purinoceptor 2 [K04269]
  P2RY1 (128051651): P2Y purinoceptor 1 [K04270]
  P2RY4 (128070635): P2Y purinoceptor 4 [K04271]
  P2RY6 (128060691): P2Y purinoceptor 6 [K04272]
  LPAR6 (128057542): lysophosphatidic acid receptor 6 [K04273]
  128070444: P2Y purinoceptor 10 [K04274]
  LPAR4 (128070397): lysophosphatidic acid receptor 4 [K04275]
  GPR35 (128045427): C-X-C chemokine receptor type 8 [K04276]
  CNR1 (128053464): cannabinoid receptor 1 [K04277]
  CNR2 (128043911): cannabinoid receptor 2 [K04278]
  PTAFR (128043709): platelet-activating factor receptor [K04279]
  GNRHR (128049962): gonadotropin-releasing hormone receptor [K04280]
  128058107: thyrotropin-releasing hormone receptor [K04282]
  TRHR (128059603): thyrotropin-releasing hormone receptor [K04282]
  128063423: thyrotropin-releasing hormone receptor [K04282]
  GHSR (128056061): growth hormone secretagogue receptor type 1 [K04284]
  MTNR1A (128068380): melatonin receptor type 1A [K04285]
  MTNR1B (128069220): melatonin receptor type 1B [K04286]
  GPR50 (128070621): G protein-coupled receptor 50 [K04287]
  S1PR1 (128045006): sphingosine 1-phosphate receptor 1 [K04288]
  LPAR1 (128052575): lysophosphatidic acid receptor 1 [K04289]
  S1PR3 (128052783): sphingosine 1-phosphate receptor 3 [K04290]
  LPAR2 (128051634): lysophosphatidic acid receptor 2 [K04291]
  S1PR2 (128051496): sphingosine 1-phosphate receptor 2 [K04292]
  S1PR4 (128051728): sphingosine 1-phosphate receptor 4 [K04293]
  LPAR3 (128044777): lysophosphatidic acid receptor 3 [K04294]
  S1PR5 (128051732): sphingosine 1-phosphate receptor 5 [K04295]
  LTB4R (128054621): leukotriene B4 receptor 1 [K04296]
  LTB4R2 (128054647): leukotriene B4 receptor 2 [K04297]
  P2RY14 (128043971): P2Y purinoceptor 14 [K04299]
  MAS1 (128053546): proto-oncogene Mas [K04303]
  RXFP1 (128062283): relaxin family peptide receptor 1 [K04306]
  RXFP2 (128057887): relaxin family peptide receptor 2 [K04307]
  PRLHR (128068034): prolactin releasing hormone receptor [K04314]
  MCHR1 (128048303): melanin-concentrating hormone receptor 1 [K04320]
  CYSLTR1 (128070360): cysteinyl leukotriene receptor 1 [K04322]
  CYSLTR2 (128057846): cysteinyl leukotriene receptor 2 [K04323]
  PTGDR (128054570): prostaglandin D2 receptor [K04332]
  CALCR (128046460): calcitonin receptor [K04576]
  CALCRL (128043387): calcitonin receptor-like [K04577]
  CRHR1 (128065457): corticotropin-releasing factor receptor 1 [K04578]
  CRHR2 (128046379): corticotropin-releasing factor receptor 2 [K04579]
  GIPR (128063733): gastric inhibitory polypeptide receptor [K04580]
  GLP1R (128056361): glucagon-like peptide 1 receptor [K04581]
  GLP2R (128065544): glucagon-like peptide 2 receptor [K04582]
  GCGR (128064925): glucagon receptor [K04583]
  GHRHR (128046820): growth hormone-releasing hormone receptor [K04584]
  PTH1R (128048023): parathyroid hormone receptor 1 [K04585]
  PTH2R (128043454): parathyroid hormone receptor 2 [K04586]
  ADCYAP1R1 (128046677): pituitary adenylate cyclase-activating polypeptide type I receptor [K04587]
  SCTR (128043420): secretin receptor [K04588]
  VIPR1 (128050292): vasoactive intestinal peptide receptor 1 [K04589]
  VIPR2 (128046579): vasoactive intestinal polypeptide receptor 2 [K04590]
  GRM1 (128053357): metabotropic glutamate receptor 1 [K04603]
  GRM5 (128068942): metabotropic glutamate receptor 5 [K04604]
  GRM2 (128051475): metabotropic glutamate receptor 2 [K04605]
  GRM3 (128046798): metabotropic glutamate receptor 3 [K04606]
  GRM4 (128056159): metabotropic glutamate receptor 4 [K04607]
  GRM6 (128050369): metabotropic glutamate receptor 6 [K04608]
  GRM7 (128045086): metabotropic glutamate receptor 7 [K04609]
  GRM8 (128046545): metabotropic glutamate receptor 8 [K04610]
  GABBR2 (128052265): gamma-aminobutyric acid type B receptor subunit 2 [K04615]
  GABBR1 (128055872): gamma-aminobutyric acid type B receptor subunit 1 [K04615]
  GPR156 (128055006): gamma-aminobutyric acid type B receptor-like [K04617]
  CHRNA1 (128065269): nicotinic acetylcholine receptor alpha-1 [K04803]
  CHRNA2 (128052410): nicotinic acetylcholine receptor alpha-2 [K04804]
  CHRNA3 (128066450): neuronal acetylcholine receptor subunit alpha-3 [K04805]
  CHRNA4 (128058417): neuronal acetylcholine receptor subunit alpha-4 [K04806]
  CHRNA6 (128068302): neuronal acetylcholine receptor subunit alpha-6 [K04808]
  128066803: nicotinic acetylcholine receptor alpha-7 [K04809]
  CHRNA9 (128049912): nicotinic acetylcholine receptor alpha-9 [K04810]
  CHRNA10 (128060414): nicotinic acetylcholine receptor alpha-10 [K04811]
  CHRNB1 (128064816): nicotinic acetylcholine receptor beta-1 [K04812]
  CHRNB2 (128045020): neuronal acetylcholine receptor subunit beta-2 [K04813]
  CHRNB3 (128068271): nicotinic acetylcholine receptor beta-3 [K04814]
  CHRNB4 (128066780): neuronal acetylcholine receptor subunit beta-4 [K04815]
  CHRND (128043170): nicotinic acetylcholine receptor delta [K04816]
  CHRNE (128065024): nicotinic acetylcholine receptor epsilon [K04817]
  CHRNG (128043297): nicotinic acetylcholine receptor gamma [K04818]
  NMUR1 (128061265): neuromedin U receptor 1 [K05052]
  NMUR2 (128050872): neuromedin U receptor 2 [K05053]
  MCHR2 (128053138): melanin-concentrating hormone receptor 2 [K05054]
  LEPR (128045230): leptin receptor [K05062]
  GHR (128065987): growth hormone receptor isoform X1 [K05080]
  PRLR (128066145): prolactin receptor [K05081]
  GABRA4 (128049649): gamma-aminobutyric acid receptor subunit alpha-4 [K05175]
  GABRA2 (128049711): gamma-aminobutyric acid receptor subunit alpha-2 [K05175]
  GABRA6 (128050737): gamma-aminobutyric acid receptor subunit alpha-6 [K05175]
  GABRA1 (128050822): gamma-aminobutyric acid receptor subunit alpha-1 [K05175]
  GABRA5 (128066560): gamma-aminobutyric acid receptor subunit alpha-5 [K05175]
  GABRA3 (128069937): gamma-aminobutyric acid receptor subunit alpha-3 [K05175]
  GABRB1 (128049767): gamma-aminobutyric acid receptor subunit beta-1 [K05181]
  GABRB2 (128051328): gamma-aminobutyric acid receptor subunit beta-2 [K05181]
  GABRB3 (128066802): gamma-aminobutyric acid receptor subunit beta-3 [K05181]
  GABRD (128061684): gamma-aminobutyric acid receptor subunit delta [K05184]
  GABRE (128070400): gamma-aminobutyric acid receptor subunit epsilon [K05185]
  GABRG1 (128049695): gamma-aminobutyric acid receptor subunit gamma-1 [K05186]
  GABRG2 (128050701): gamma-aminobutyric acid receptor subunit gamma-2 [K05186]
  GABRG3 (128066630): gamma-aminobutyric acid receptor subunit gamma-3 [K05186]
  GABRP (128066188): gamma-aminobutyric acid receptor subunit pi [K05189]
  GABRR2 (128053315): gamma-aminobutyric acid receptor subunit rho-2 [K05190]
  GABRR1 (128053350): gamma-aminobutyric acid receptor subunit rho-1 [K05190]
  GABRR3 (128055352): gamma-aminobutyric acid receptor subunit rho-3 [K05190]
  GABRQ (128070455): gamma-aminobutyric acid receptor subunit theta [K05192]
  GLRA1 (128051220): glycine receptor subunit alpha-1 [K05193]
  GLRA2 (128070082): glycine receptor alpha-2 [K05194]
  GLRA3 (128052510): glycine receptor alpha-3 [K05195]
  GLRB (128062336): glycine receptor subunit beta [K05196]
  GRIA1 (128050386): glutamate receptor 1 [K05197]
  GRIA2 (128062005): glutamate receptor 2 [K05198]
  GRIA3 (128069759): glutamate receptor 3 [K05199]
  GRIA4 (128060086): glutamate receptor 4 [K05200]
  GRIK1 (128043913): glutamate receptor, ionotropic kainate 1 [K05201]
  GRIK2 (128053101): glutamate receptor, ionotropic kainate 2 [K05202]
  GRIK3 (128044514): glutamate receptor, ionotropic kainate 3 [K05203]
  GRIK4 (128060133): glutamate receptor, ionotropic kainate 4 [K05204]
  GRIK5 (128063154): glutamate receptor, ionotropic kainate 5 [K05205]
  GRID1 (128048055): glutamate receptor delta-1 subunit [K05206]
  GRID2 (128049750): glutamate receptor delta-2 subunit [K05207]
  GRIN1 (128055110): glutamate receptor ionotropic, NMDA 1 [K05208]
  GRIN2A (128071087): glutamate receptor ionotropic, NMDA 2A [K05209]
  GRIN2B (128047858): glutamate receptor ionotropic, NMDA 2B [K05210]
  GRIN2C (128065196): glutamate receptor ionotropic, NMDA 2C [K05211]
  GRIN2D (128063420): glutamate receptor ionotropic, NMDA 2D [K05212]
  GRIN3A (128052107): glutamate receptor ionotropic, NMDA 3A [K05213]
  GRIN3B (128051405): glutamate receptor ionotropic, NMDA 3B [K05214]
  P2RX1 (128064512): P2X purinoceptor 1 [K05215]
  P2RX2 (128062344): P2X purinoceptor 2 [K05216]
  P2RX3 (128060722): P2X purinoceptor 3 [K05217]
  P2RX4 (128062606): P2X purinoceptor 4 [K05218]
  P2RX5 (128064511): P2X purinoceptor 5 [K05219]
  P2RX7 (128062554): P2X purinoceptor 7 [K05220]
  P2RX6 (128062493): P2X purinoceptor 6 isoform X1 [K05221]
  TRPV1 (128065103): transient receptor potential cation channel subfamily V member 1 [K05222]
  NMB (128066956): neuromedin B [K05223]
  GRP (128067548): gastrin-releasing peptide [K05224]
  APLN (128070107): apelin [K05225]
  CCK (128055774): cholecystokinin [K05226]
  EDN3 (128058573): endothelin-3 [K05227]
  POMC (128056566): pro-opiomelanocortin [K05228]
  PMCH (128049030): pro-melanin-concentrating hormone [K05229]
  NPY (128046967): pro-neuropeptide Y [K05232]
  PPY (128065315): pancreatic polypeptide [K05234]
  NTS (128048867): neurotensin [K05235]
  SST (128056109): somatostatin [K05237]
  TAC1 (128046802): tachykinin 1 [K05239]
  TAC3 (128048620): tachykinin 3 [K05240]
  TAC4 (128065536): tachykinin 4 [K05241]
  AVP (128058690): arginine vasopressin [K05242]
  OXT (128058687): oxytocin-neurophysin 1 [K05243]
  GAL (128068921): galanin [K05244]
  HCRT (128065603): hypocretin (orexin) neuropeptide [K05246]
  NPFF (128047339): neuropeptide FF-amide peptide [K05247]
  UTS2 (128061867): urotensin 2 [K05248]
  NMU (128050047): neuromedin U [K05249]
  FSHB (128060511): follitropin subunit beta [K05250]
  TSHB (128045676): thyrotropin subunit beta [K05251]
  GNRH1 (128052852): gonadotropin-releasing hormone [K05252]
  GHRL (128054531): appetite-regulating hormone [K05254]
  CRH (128059599): corticoliberin [K05256]
  UCN2 (128057203): urocortin 2/3 [K05257]
  UCN3 (128058868): urocortin 2/3 [K05257]
  GIP (128065432): gastric inhibitory polypeptide [K05258]
  GCG (128043800): pro-glucagon [K05259]
  GHRH (128058848): somatoliberin [K05260]
  PTH (128060983): parathyroid hormone [K05261]
  ADCYAP1 (128067565): pituitary adenylate cyclase-activating polypeptide [K05262]
  SCT (128069263): secretin [K05263]
  VIP (128053520): VIP peptides [K05264]
  MLN (128055631): motilin [K05265]
  MLNR (128057855): motilin receptor [K05266]
  NPB (128065607): preproneuropeptide B [K05267]
  NPBWR1 (128059583): neuropeptides B/W receptor 1 [K05268]
  PRLH (128045759): prolactin-releasing peptide [K05269]
  LEP (128046617): leptin [K05424]
  GH1 (128065055): somatotropin [K05438]
  128055157: chorionic somatomammotropin hormone [K05439]
  128055513: chorionic somatomammotropin hormone 2-like [K05439]
  128056068: LOW QUALITY PROTEIN: chorionic somatomammotropin hormone 2-like [K05439]
  128056134: LOW QUALITY PROTEIN: placental prolactin-related protein 1-like [K05439]
  128056189: chorionic somatomammotropin hormone 2-like [K05439]
  128056261: placental prolactin-related protein 1-like [K05439]
  128056286: placental prolactin-related protein 4-like [K05439]
  128056321: placental prolactin-related protein 3-like [K05439]
  128056535: prolactin [K05439]
  THRA (128065060): thyroid hormone receptor alpha [K05547]
  TSPO (128048545): translocator protein [K05770]
  TSPO2 (128055619): LOW QUALITY PROTEIN: translocator protein 2 [K05770]
  NR3C1 (128050381): glucocorticoid receptor [K05771]
  DRD5 (128049943): D(1B) dopamine receptor [K05840]
  IAPP (128049039): islet amyloid polypeptide [K08039]
  THRB (128068341): thyroid hormone receptor beta [K08362]
  KISS1R (128051687): KISS1 receptor [K08374]
  NPFFR2 (128050060): neuropeptide FF receptor 2 [K08375]
  NPSR1 (128046945): neuropeptide S receptor [K08376]
  NPBWR2 (128058808): neuropeptides B/W receptor 2 [K08377]
  P2RY8 (128069774): P2Y purinoceptor 8 [K08386]
  P2RY13 (128043965): P2Y purinoceptor 13 [K08388]
  RXFP3 (128066228): relaxin family peptide receptor 3 [K08397]
  128066465: relaxin family peptide receptor 3 [K08397]
  RXFP4 (128045775): relaxin family peptide receptor 4 [K08398]
  LHB (128063719): lutropin subunit beta [K08521]
  CGA (128053493): glycoprotein hormones alpha chain [K08522]
  AGT (128048317): angiotensinogen [K09821]
  128060800: calcitonin receptor-stimulating peptide 1 [K12332]
  128060867: LOW QUALITY PROTEIN: calcitonin receptor-stimulating peptide 2-like [K12332]
  ADM (128060326): adrenomedullin [K12333]
  PDYN (128058844): proenkephalin B (prodynorphin) [K15840]
  EDN1 (128056360): endothelin-1 isoform X1 [K16366]
  EDN2 (128045418): endothelin-2 [K16367]
  PGRMC2 (128062208): membrane-associated progesterone receptor component 2 [K17278]
  PGRMC1 (128070007): membrane-associated progesterone receptor component 1 [K17278]
  128052050: relaxin 1/2 [K21998]
  INSL3 (128051624): insulin-like 3 [K21999]
  RLN3 (128050827): relaxin 3 [K22000]
  INSL5 (128045797): insulin-like 5 [K22001]
  KISS1 (128061861): metastasis-suppressor KiSS-1 [K23140]
  UCN (128056086): urocortin [K23142]
  PTH2 (128064201): tuberoinfundibular peptide of 39 residues [K23143]
  SLURP1 (128059638): secreted Ly-6/uPAR-related protein 1 [K23681]
  UTS2B (128052624): urotensin-2B [K24267]
  LYPD6 (128043744): Ly-6/uPAR domain-containing protein 6 [K25367]
  LYPD6B (128043827): Ly-6/uPAR domain-containing protein 6B [K25368]
  GPHA2 (128069261): glycoprotein hormone alpha-2 [K25483]
  GPHB5 (128054855): glycoprotein hormone beta-5 [K25484]
  NMS (128055090): neuromedin S [K25690]
  NPVF (128047024): pro-FMRFamide-related neuropeptide VF [K25692]
  SPX (128048864): spexin [K25694]
  PAQR9 (128045290): membrane progestin receptor epsilon [K26170]
  OGFR (128058502): opioid growth factor receptor [K27951]
  OGFRL1 (128059485): opioid growth factor receptor [K27951]
